amino acid metabolism > synthesis > aspartate family
Eucalyptus grandis, MapMan bin assignment (MapMan 3, Phytozome 201)

Identifier: 13.1.3
Parent bin: amino acid metabolism > synthesis
Child terms with annotated genes: amino acid metabolism > synthesis > aspartate family > asparagine (4); amino acid metabolism > synthesis > aspartate family > threonine (1); amino acid metabolism > synthesis > aspartate family > methionine (42); amino acid metabolism > synthesis > aspartate family > lysine (10); amino acid metabolism > synthesis > aspartate family > misc (6)

amino acid metabolism > synthesis > aspartate family > asparagine (4):
asparagine EUGRSUZ_E01055 LOC104418265 LOC104455737

amino acid metabolism > synthesis > aspartate family > threonine (1):
threonine

amino acid metabolism > synthesis > aspartate family > methionine (42):
- EUGRSUZ_L01041
- LOC104452450 (methionine S-methyltransferase)
- EUGRSUZ_L02766
- LOC104451183 (uncharacterized methyltransferase At1g78140, chloroplastic)
- LOC104436162 (uncharacterized methyltransferase At2g41040, chloroplastic)
- LOC104427393 (5-methyltetrahydropteroyltriglutamate--homocysteine methyltransferase)
- LOC104433443 (methyltransferase-like protein 7A)
- LOC104453798 (homocysteine S-methyltransferase 1)
- LOC104452577 (probable thiol methyltransferase 2)
- EUGRSUZ_L03396
- LOC104447938 (uncharacterized methyltransferase At1g78140, chloroplastic)
- LOC104451434 (uncharacterized methyltransferase At1g78140, chloroplastic)
- cystathionine
- EUGRSUZ_J00373
- EUGRSUZ_L01249
- LOC104454585 (EEF1A lysine methyltransferase 4)
- EUGRSUZ_J00380
- LOC104424635 (S-adenosylmethionine synthase 1)
- EUGRSUZ_G01749
- LOC104425290 (5-methyltetrahydropteroyltriglutamate--homocysteine methyltransferase)
- LOC104444253 (cystathionine beta-lyase, chloroplastic)
- EUGRSUZ_L03668
- LOC104453397 (5'-methylthioadenosine nucleosidase)
- LOC104449379 (uncharacterized methyltransferase At1g78140, chloroplastic)
- LOC104425289 (5-methyltetrahydropteroyltriglutamate--homocysteine methyltransferase)
- LOC104419372 (cystathionine gamma-synthase 1, chloroplastic)
- EUGRSUZ_L01042
- o-succinylhomoserine
- LOC104434517 (S-adenosylmethionine synthase 2)
- EUGRSUZ_K01517
- EUGRSUZ_K01508
- EUGRSUZ_L01250
- LOC104415285 (EEF1A lysine methyltransferase 4)
- LOC104430705 (5-methyltetrahydropteroyltriglutamate--homocysteine methyltransferase)
- EUGRSUZ_J00370
- EUGRSUZ_L02116
- XM_030651752.1
- EUGRSUZ_L01251
- LOC104443139 (5-methyltetrahydropteroyltriglutamate--homocysteine methyltransferase)
- methionine
- LOC104421390 (5-methyltetrahydropteroyltriglutamate--homocysteine methyltransferase)
- LOC104425286 (5-methyltetrahydropteroyltriglutamate--homocysteine methyltransferase)

amino acid metabolism > synthesis > aspartate family > lysine (10):
EUGRSUZ_D02438, EUGRSUZ_E01410, LOC104426501, LOC104442233, LOC104444339, LOC104446282, LOC104449058, LOC104453314, lysine, XM_030634457.1

amino acid metabolism > synthesis > aspartate family > misc (6):
- homocysteine
- homoserine
- LOC104418768 (probable N-acetyl-gamma-glutamyl-phosphate reductase, chloroplastic)
- LOC104419106 (aspartokinase 2, chloroplastic)
- LOC104421403 (bifunctional aspartokinase/homoserine dehydrogenase)
- LOC104449803 (bifunctional aspartokinase/homoserine dehydrogenase 1, chloroplastic)
